Gut microbiome atlas model msp_1908: Cyanoamino acid metabolism
Organism: unclassified Clostridioides (metagenomic species pangenome msp_1908)
4 reactions.
The model file names no subsystems; reactions are grouped by the subsystem or pathway that their identifiers have in BiGG, VMH, KEGG or MetaCyc, so a group may be only a fragment of its pathway.

- H2O + (R)-Amygdalin => D-Glucose + (R)-Prunasin in the cytosol. amygdalin beta-glucosidase (EC 3.2.1.117), no gene assigned.
- H2O + (R)-Prunasin => D-Glucose + Mandelonitrile in the cytosol. (R)-Prunasin beta-D-glucohydrolase (EC 3.2.1.118), no gene assigned.
- L-Glutamate + L-3-Cyanoalanine <=> H2O + gamma-Glutamyl-beta-cyanoalanine in the cytosol. (5-Glutamyl)-peptide:amino-acid 5-glutamyltransferase (EC 2.3.2.2), no gene assigned.
- L-Glutamate + 3-Aminopropiononitrile <=> H2O + gamma-Glutamyl-3-aminopropiononitrile in the cytosol. gamma-Glutamyl-beta-aminopropiononitrile amidohydrolase (EC 2.3.2.2), no gene assigned.